# RNA polymerase - Aeromonas hydrophila MX16A
KEGG pathway aaj03020
Organism: Aeromonas hydrophila MX16A (Prokaryotes > Bacteria > other Gammaproteobacteria > Aeromonas)
Derived from the reference map by orthology, which does not show that the pathway is active here.
Class: Genetic Information Processing > Transcription

Genes:
- BOQ57_20995: DNA-directed RNA polymerase subunit beta [K03043; EC 2.7.7.6]
- BOQ57_20990: DNA-directed RNA polymerase subunit beta' [K03046; EC 2.7.7.6]
- BOQ57_01565: DNA-directed RNA polymerase subunit alpha [K03040; EC 2.7.7.6]
- BOQ57_22080: DNA-directed RNA polymerase subunit omega [K03060; EC 2.7.7.6]
